One subsystem of Gut microbiome atlas model msp_0615, a genome-scale metabolic model of unclassified Oscillospiraceae (metagenomic species pangenome msp_0615): 7 reactions.
The model file names no subsystems; reactions are grouped by the subsystem or pathway that their identifiers have in BiGG, VMH, KEGG or MetaCyc, so a group may be only a fragment of its pathway.

1. S-Formylglutathione hydrolase, EC 3.1.2.12
   H2O + S-Formylglutathione -> GSH + Formate + H+  (cytosol)

2. rxn07849, EC 1.2.99.5
   H2O + Formylmethanofuran <-> Formate + Methanofuran  (cytosol)

3. 5,10-Methenyltetrahydromethanopterin 10-hydrolase (decyclizing), EC 3.5.4.27
   H2O + 5,10-Methenyltetrahydromethanopterin <-> H+ + 5-Formyl-H4MPT  (cytosol)

4. rxn03644, EC 5.-.-.-
   D-arabino-6-Phospho-hex-3-ulose <-> D-fructose-6-phosphate  (cytosol)

5. ATP:D-fructose-6-phosphate 1-phosphotransferase, EC 2.7.1.11
   ATP + D-fructose-6-phosphate -> ADP + D-fructose-1,6-bisphosphate  (cytosol)

6. D-Fructose-1,6-bisphosphate D-glyceraldehyde-3-phosphate-lyase, EC 4.1.2.13
   D-fructose-1,6-bisphosphate <-> Glycerone-phosphate + Glyceraldehyde3-phosphate  (cytosol)

7. Hydrogen:(acceptor) oxidoreductase, EC 1.12.98.1
   Coenzyme F420 + H2 -> Reduced coenzyme F420  (cytosol)

Subsystem: Methane metabolism